One subsystem of EMBL GEMs Thermocrinis ruber DSM 23557, a genome-scale metabolic model of Thermocrinis ruber DSM 23557: 11 reactions and 9 genes.
The model file names no subsystems; reactions are grouped by the subsystem or pathway that their identifiers have in BiGG, VMH, KEGG or MetaCyc, so a group may be only a fragment of its pathway.

1. Acyl Carrier Protein Synthase, EC 3.6.1.-
   CoA + H2O → 2 H+ + Pantetheine 4'-phosphate + Adenosine 3',5'-bisphosphate  (cytosol)
   Genes: WP_025305928.1

2. Futalosine synthase
   Chorismate + H+ + IMP + Phosphoenolpyruvate → CO2 + 2 Phosphate + Pyruvate + Futalosine  (cytosol)
   Genes: WP_025306673.1

3. Futalosine hydrolase, EC 3.2.2.26
   H2O + Futalosine → Hypoxanthine + De-hypoxanthine futalosine  (cytosol)

4. Dehypoxanthinylfutalosine cyclase
   2 S-Adenosyl-L-methionine + 2 Flavodoxin reduced + De-hypoxanthine futalosine → 2 5'-Deoxyadenosine + 2 Flavodoxin semi oxidized + 2 L-Methionine + Cyclic de-hypoxanthine futalosine  (cytosol)
   Genes: WP_025305782.1 or WP_025305790.1

5. 1,4-dihydroxy-6-naphthoate synthase
   Cyclic de-hypoxanthine futalosine → 1,4-Dihydroxy-2-naphthoate + D-Glyceraldehyde  (cytosol)
   Genes: WP_025306360.1

6. Hydroxymethylpyrimidine kinase (CTP)
   4-Amino-5-hydroxymethyl-2-methylpyrimidine + CTP → 4-Amino-2-methyl-5-phosphomethylpyrimidine + CDP + H+  (cytosol)
   Genes: WP_025306228.1

7. Hydroxymethylpyrimidine kinase (UTP)
   4-Amino-5-hydroxymethyl-2-methylpyrimidine + UTP → 4-Amino-2-methyl-5-phosphomethylpyrimidine + H+ + UDP  (cytosol)
   Genes: WP_025306228.1

8. Hydroxymethylpyrimidine kinase (GTP)
   4-Amino-5-hydroxymethyl-2-methylpyrimidine + GTP → 4-Amino-2-methyl-5-phosphomethylpyrimidine + GDP + H+  (cytosol)
   Genes: WP_025306228.1

9. Oxygen Independent coproporphyrinogen-III oxidase
   2 S-Adenosyl-L-methionine + Coproporphyrinogen III + 2 NADPH + 2 Ferredoxin (oxidized form 4:2) → 2 CO2 + 2 5'-Deoxyadenosine + 2 H+ + 2 L-Methionine + 2 NADP+ + Protoporphyrinogen IX + 2 Ferredoxin (reduced form 4:2)  (cytosol)
   Genes: WP_025305792.1

10. 2C-methyl-D-erythritol 2,4 cyclodiphosphate dehydratase
   2-C-methyl-D-erythritol 2,4-cyclodiphosphate + H+ + Ferredoxin (reduced form 4:2) → 1-hydroxy-2-methyl-2-(E)-butenyl 4-diphosphate + H2O + Ferredoxin (oxidized form 4:2)  (cytosol)
   Genes: WP_025306534.1

11. Protoporphyrinogen oxidase (anaerobic, FAD)
   3 FAD + Protoporphyrinogen IX → 3 FADH2 + Protoporphyrin  (cytosol)
   Genes: WP_025306734.1

Subsystem: Vitamins and Cofactor Biosynthesis